A KEGG organism pathway
Organism: Fuerstiella marisgermanici (Prokaryotes > Bacteria > Planctomycetota > Fuerstiella)
Derived from the reference map by orthology, which does not show that the pathway is active here.

Reaction sequence 1
(1) Acetyl-CoA <=> Acetyl phosphate. Acetyl-CoA + Orthophosphate <=> CoA + Acetyl phosphate (R00230, EC 2.3.1.8). Catalysed by putative phosphotransacetylase: pduL (Fuma_03481).
(2) Acetyl phosphate <=> Acetate. ATP + Acetate <=> ADP + Acetyl phosphate (R00315, EC 2.7.2.1). Catalysed by acetate kinase: ackA (Fuma_03484).

Reaction sequence 2 (genes listed for only part of it)
(1) Acetyl-CoA => Pyruvate. 2 Reduced ferredoxin + Acetyl-CoA + CO2 + 2 H+ <=> 2 Oxidized ferredoxin + Pyruvate + CoA (R01196, EC 1.2.7.1, 1.2.7.11). Catalysed by 2-oxoglutarate/2-oxoacid ferredoxin oxidoreductase subunit alpha: korA (Fuma_06668); 2-oxoglutarate/2-oxoacid ferredoxin oxidoreductase subunit beta: korB (Fuma_06669); pyruvate-ferredoxin/flavodoxin oxidoreductase: nifJ (Fuma_01331). Alternatively: Pyruvate + CoA + Oxidized flavodoxin <=> Acetyl-CoA + CO2 + Reduced flavodoxin (R10866, EC 1.2.8.1). Catalysed by pyruvate-ferredoxin/flavodoxin oxidoreductase: nifJ.
(2) Pyruvate => Phosphoenolpyruvate. ATP + Pyruvate + Orthophosphate <=> AMP + Phosphoenolpyruvate + Diphosphate (R00206, EC 2.7.9.1). Catalysed by pyruvate, orthophosphate dikinase: ppdK (Fuma_02352).
(3) Phosphoenolpyruvate => Oxaloacetate. Reaction R00345. No gene is listed for this step.
  Alternative to steps 2-3: Pyruvate => Oxaloacetate. ATP + Pyruvate + HCO3- <=> ADP + Orthophosphate + Oxaloacetate (R00344, EC 6.4.1.1). Catalysed by pyruvate carboxylase: cfiB (Fuma_05000).
(4) Oxaloacetate => (S)-Malate. (S)-Malate + NAD+ <=> Oxaloacetate + NADH + H+ (R00342, EC 1.1.1.37). Catalysed by malate dehydrogenase: mdh_1 (Fuma_01502).
(5) (S)-Malate <=> Fumarate. (S)-Malate <=> Fumarate + H2O (R01082, EC 4.2.1.2). Catalysed by fumarate hydratase, class II: fumC (Fuma_04666).
(6) Fumarate <=> Succinate. Quinone + Succinate <=> Hydroquinone + Fumarate (R02164, EC 1.3.5.1). Catalysed by succinate dehydrogenase flavoprotein subunit: frdA_2 (Fuma_04582), frdA_1 (Fuma_00166); succinate dehydrogenase iron-sulfur subunit: frdB_2 (Fuma_04581), frdB_1 (Fuma_00165); succinate dehydrogenase cytochrome b subunit: Fuma_04583, Fuma_00167.
(7) Succinate => Succinyl-CoA. ATP + Succinate + CoA <=> ADP + Orthophosphate + Succinyl-CoA (R00405, EC 6.2.1.5). Catalysed by succinyl-CoA synthetase alpha subunit: sucD_3 (Fuma_05934); succinyl-CoA synthetase beta subunit: sucC (Fuma_05935).
(8) Succinyl-CoA => 2-Oxoglutarate. 2 Reduced ferredoxin + Succinyl-CoA + CO2 + 2 H+ <=> 2 Oxidized ferredoxin + 2-Oxoglutarate + CoA (R01197, EC 1.2.7.11, 1.2.7.3). Catalysed by 2-oxoglutarate/2-oxoacid ferredoxin oxidoreductase subunit alpha: korA; 2-oxoglutarate/2-oxoacid ferredoxin oxidoreductase subunit beta: korB.
(9) 2-Oxoglutarate => Isocitrate. Isocitrate + NADP+ <=> 2-Oxoglutarate + CO2 + NADPH + H+ (R00267, EC 1.1.1.42). Catalysed by isocitrate dehydrogenase: icd (Fuma_04626).
(10) Isocitrate => cis-Aconitate. Isocitrate <=> cis-Aconitate + H2O (R01900, EC 4.2.1.3). Catalysed by aconitate hydratase: acn (Fuma_00757).
(11) cis-Aconitate => Citrate. Citrate <=> cis-Aconitate + H2O (R01325, EC 4.2.1.3). Catalysed by aconitate hydratase: acn.
(12) Citrate => (3S)-Citryl-CoA. Reaction R01322. No gene is listed for this step.
(13) (3S)-Citryl-CoA => Oxaloacetate + Acetyl-CoA. Reaction R00354. No gene is listed for this step.

Further reactions
  Acetyl-CoA => Malonyl-CoA. ATP + Acetyl-CoA + HCO3- <=> ADP + Orthophosphate + Malonyl-CoA (R00742, EC 6.4.1.2). Catalysed by acetyl-CoA carboxylase, biotin carboxylase subunit: accC (Fuma_03826); acetyl-CoA carboxylase carboxyl transferase subunit alpha: accA (Fuma_05402); acetyl-CoA carboxylase carboxyl transferase subunit beta: accD (Fuma_01233); acetyl-CoA carboxylase biotin carboxyl carrier protein: accB_1 (Fuma_02344), accB_2 (Fuma_03827).
  Acetoacetyl-CoA => Acetyl-CoA. 2 Acetyl-CoA <=> CoA + Acetoacetyl-CoA (R00238, EC 2.3.1.9). Catalysed by acetyl-CoA C-acetyltransferase: Fuma_00226, thlA (Fuma_03275).
  10-Formyltetrahydrofolate => 5,10-Methenyltetrahydrofolate. 5,10-Methenyltetrahydrofolate + H2O <=> 10-Formyltetrahydrofolate + H+ (R01655, EC 3.5.4.9). Catalysed by methylenetetrahydrofolate dehydrogenase (NADP+) / methenyltetrahydrofolate cyclohydrolase: folD (Fuma_04515).
  5,10-Methenyltetrahydrofolate => 5,10-Methylenetetrahydrofolate. 5,10-Methylenetetrahydrofolate + NADP+ <=> 5,10-Methenyltetrahydrofolate + NADPH (R01220, EC 1.5.1.5). Catalysed by methylenetetrahydrofolate dehydrogenase (NADP+) / methenyltetrahydrofolate cyclohydrolase: folD.
  5,10-Methylenetetrahydrofolate => 5-Methyltetrahydrofolate. 5-Methyltetrahydrofolate + NAD+ <=> 5,10-Methylenetetrahydrofolate + NADH + H+ (R07168, EC 1.5.1.54). Catalysed by methylenetetrahydrofolate reductase (NADH): metF (Fuma_00841).
  Acetate => Acetyl-CoA. ATP + Acetate + CoA <=> AMP + Diphosphate + Acetyl-CoA (R00235, EC 6.2.1.1). Catalysed by acetyl-CoA synthetase: acsA (Fuma_00205).

Name of this pathway: Carbon fixation pathways in prokaryotes - Fuerstiella marisgermanici
KEGG pathway fmr00720
Class: Metabolism > Energy metabolism

Modules complete in this genome
  Phosphate acetyltransferase-acetate kinase pathway, acetyl-CoA => acetate (M00579)
